# Enzyme classification > EC_5 isomerases > EC_5.2 cis-trans-isomerase

Organism: Beta vulgaris subsp. vulgaris
Source: MapMan bin assignment (MapMan store resource 534)

Genes assigned to this bin (5):
bv6_141870_sneg bv5_121970_ynpm bv2_043020_eqiq bv8_192750_itpw bv6_154290_drgk

Identifier: 50.5.2
Parent bin: Enzyme classification > EC_5 isomerases
